Pathway: Ribosome - Arcanobacterium pinnipediorum
KEGG pathway apii03010
Organism: Arcanobacterium pinnipediorum (Prokaryotes > Bacteria > Actinomycetota > Arcanobacterium)
Derived from the reference map by orthology, which does not show that the pathway is active here.
Class: Genetic Information Processing > Translation

[Genes]
NG665_02005: 16S ribosomal RNA [K01977]
NG665_04790: 16S ribosomal RNA [K01977]
NG665_07205: 16S ribosomal RNA [K01977]
NG665_07950: 16S ribosomal RNA [K01977]
NG665_02010: 23S ribosomal RNA [K01980]
NG665_04785: 23S ribosomal RNA [K01980]
NG665_07200: 23S ribosomal RNA [K01980]
NG665_07945: 23S ribosomal RNA [K01980]
rrf (NG665_02015): 5S ribosomal RNA [K01985]
rrf (NG665_04780): 5S ribosomal RNA [K01985]
rrf (NG665_07195): 5S ribosomal RNA [K01985]
rrf (NG665_07940): 5S ribosomal RNA [K01985]
rpsA (NG665_04495): 30S ribosomal protein S1 [K02945]
rpsB (NG665_02880): 30S ribosomal protein S2 [K02967]
rpsC (NG665_06765): 30S ribosomal protein S3 [K02982]
rpsD (NG665_04210): 30S ribosomal protein S4 [K02986]
rpsE (NG665_06710): 30S ribosomal protein S5 [K02988]
rpsF (NG665_08550): 30S ribosomal protein S6 [K02990]
rpsG (NG665_06815): 30S ribosomal protein S7 [K02992]
rpsH (NG665_06725): 30S ribosomal protein S8 [K02994]
rpsI (NG665_06635): 30S ribosomal protein S9 [K02996]
rpsJ (NG665_06800): 30S ribosomal protein S10 [K02946]
rpsK (NG665_06665): 30S ribosomal protein S11 [K02948]
rpsL (NG665_06820): 30S ribosomal protein S12 [K02950]
rpsM (NG665_06670): 30S ribosomal protein S13 [K02952]
rpsN (NG665_02660): 30S ribosomal protein S14 [K02954]
NG665_06730: type Z 30S ribosomal protein S14 [K02954]
rpsO (NG665_03140): 30S ribosomal protein S15 [K02956]
rpsP (NG665_02815): 30S ribosomal protein S16 [K02959]
rpsQ (NG665_06750): 30S ribosomal protein S17 [K02961]
rpsR (NG665_08540): 30S ribosomal protein S18 [K02963]
rpsS (NG665_06775): 30S ribosomal protein S19 [K02965]
rpsT (NG665_05000): 30S ribosomal protein S20 [K02968]
rplA (NG665_06855): 50S ribosomal protein L1 [K02863]
rplB (NG665_06780): 50S ribosomal protein L2 [K02886]
rplC (NG665_06795): 50S ribosomal protein L3 [K02906]
rplD (NG665_06790): 50S ribosomal protein L4 [K02926]
rplE (NG665_06735): 50S ribosomal protein L5 [K02931]
rplF (NG665_06720): 50S ribosomal protein L6 [K02933]
rplI (NG665_08535): 50S ribosomal protein L9 [K02939]
rplJ (NG665_06845): 50S ribosomal protein L10 [K02864]
rplK (NG665_06860): 50S ribosomal protein L11 [K02867]
rplL (NG665_06840): 50S ribosomal protein L7/L12 [K02935]
rplM (NG665_06640): 50S ribosomal protein L13 [K02871]
rplN (NG665_06745): 50S ribosomal protein L14 [K02874]
rplO (NG665_06700): 50S ribosomal protein L15 [K02876]
rplP (NG665_06760): 50S ribosomal protein L16 [K02878]
rplQ (NG665_06655): 50S ribosomal protein L17 [K02879]
rplR (NG665_06715): 50S ribosomal protein L18 [K02881]
rplS (NG665_02835): 50S ribosomal protein L19 [K02884]
rplT (NG665_04885): 50S ribosomal protein L20 [K02887]
rplU (NG665_05405): 50S ribosomal protein L21 [K02888]
rplV (NG665_06770): 50S ribosomal protein L22 [K02890]
rplW (NG665_06785): 50S ribosomal protein L23 [K02892]
rplX (NG665_06740): 50S ribosomal protein L24 [K02895]
NG665_07465: 50S ribosomal protein L25/general stress protein Ctc [K02897]
rpmA (NG665_05400): 50S ribosomal protein L27 [K02899]
rpmB (NG665_02670): 50S ribosomal protein L28 [K02902]
rpmB (NG665_05480): 50S ribosomal protein L28 [K02902]
rpmC (NG665_06755): 50S ribosomal protein L29 [K02904]
rpmD (NG665_06705): 50S ribosomal protein L30 [K02907]
rpmE (NG665_01590): 50S ribosomal protein L31 [K02909]
NG665_05160: type B 50S ribosomal protein L31 [K02909]
rpmF (NG665_02220): 50S ribosomal protein L32 [K02911]
rpmG (NG665_02675): 50S ribosomal protein L33 [K02913]
rpmH (NG665_08640): 50S ribosomal protein L34 [K02914]
rpmI (NG665_04890): 50S ribosomal protein L35 [K02916]
ykgO (NG665_02665): type B 50S ribosomal protein L36 [K02919]
rpmJ (NG665_06675): 50S ribosomal protein L36 [K02919]
